Organism: Candidatus Pelagibacter ubique HTCC1062. Proteins placed by automatic annotation (unreviewed entries).

Member: 4-hydroxybenzoate polyprenyltransferase (EC 2.5.1.39). Genes: ubiA (SAR11_0145, Q4FPC0)
  all-trans-octaprenyl diphosphate + 4-hydroxybenzoate = 4-hydroxy-3-(all-trans-octaprenyl)benzoate + diphosphate [RHEA:27782]
Member: 2-methoxy-6-polyprenyl-1,4-benzoquinol methylase (EC 2.1.1.201); demethylmenaquinone methyltransferase (EC 2.1.1.163). Genes: ubiE (SAR11_0407, Q4FNL1)
  a 2-methoxy-6-(all-trans-polyprenyl)benzene-1,4-diol + S-adenosyl-L-methionine = a 5-methoxy-2-methyl-3-(all-trans-polyprenyl)benzene-1,4-diol + S-adenosyl-L-homocysteine + H(+) [RHEA:28286]
  a 2-demethylmenaquinol + S-adenosyl-L-methionine = a menaquinol + S-adenosyl-L-homocysteine + H(+) [RHEA:42640]
Other members. Genes: aarF (SAR11_0406, Q4FNL2)

Pathway: ubiquinone biosynthesis (cofactor biosynthesis) in Candidatus Pelagibacter ubique HTCC1062.
